Organism: Chlamydomonas reinhardtii
Source: MapMan bin assignment (PLAZA 5.0)

Genes assigned to this bin (1):
- CHLRE_01g007850v5 (uncharacterized protein)

MapMan bin: Cellular respiration > oxidative phosphorylation > NADH dehydrogenase complex > non-core modules > beta subcomplex > component NDUFB8
Identifier: 2.4.1.4.2.6
Parent bin: Cellular respiration > oxidative phosphorylation > NADH dehydrogenase complex > non-core modules > beta subcomplex
